Organism: Triticum aestivum
Source: MapMan bin assignment (PLAZA 5.0)

Cation-transporting (3):
LOC123132196, LOC123055100, LOC123181956

MapMan bin: Solute transport > primary active transport > P-type ATPase superfamily > P5 family
Identifier: 24.1.2.5
Parent bin: Solute transport > primary active transport > P-type ATPase superfamily
Child terms with annotated genes: Solute transport > primary active transport > P-type ATPase superfamily > P5 family > P5-type cation-transporting ATPase (MIA) (3)
